Organism: Lautropia dentalis. Proteins placed by automatic annotation (unreviewed entries).

Sub-pathway: alpha-ribazole from 5,6-dimethylbenzimidazole
Step 1 of 2: nicotinate-nucleotide--dimethylbenzimidazole phosphoribosyltransferase (EC 2.4.2.21). Genes: cobT (EHV23_14260, A0A426FP46)
  5,6-dimethylbenzimidazole + nicotinate beta-D-ribonucleotide = alpha-ribazole 5'-phosphate + nicotinate + H(+) [RHEA:11196]

Pathway: alpha-ribazole biosynthesis (nucleoside biosynthesis) in Lautropia dentalis.
